GDP-alpha-D-mannose biosynthesis in Oryctes borbonicus

Class: Nucleotide-sugar biosynthesis. Proteins placed by automatic annotation (unreviewed entries).

Sub-pathway: alpha-D-mannose 1-phosphate from D-fructose 6-phosphate
Step 1 of 2: mannose-6-phosphate isomerase (EC 5.3.1.8). Genes: AMK59_8167 (A0A0T6AVF8)
  D-mannose 6-phosphate = D-fructose 6-phosphate [RHEA:12356]
Step 2 of 2: phosphomannomutase (EC 5.4.2.8). Genes: AMK59_6379 (A0A0T6AZ43)
  alpha-D-mannose 1-phosphate = D-mannose 6-phosphate [RHEA:11140]

Not placed at a step:
Other members. Genes: AMK59_8169 (A0A0T6AVC7), AMK59_7855 (A0A0T6AXE5)
